L-isoleucine biosynthesis in Streptococcus downei MFe28

Class: Amino-acid biosynthesis. Proteins placed by automatic annotation (unreviewed entries).

Sub-pathway: 2-oxobutanoate from L-threonine
Step 1 of 1: threonine ammonia-lyase (EC 4.3.1.19). Genes: ilvA (NCTC11391_00615, A0A380JC47)
  L-threonine = 2-oxobutanoate + NH4(+) [RHEA:22108]

Sub-pathway: L-isoleucine from 2-oxobutanoate
Step 1 of 4: acetolactate synthase (EC 2.2.1.6). Genes: ilvB (NCTC11391_00598, A0A380JCP1), ilvH (NCTC11391_00599, A0A380JDV4)
  2 pyruvate + H(+) = (2S)-2-acetolactate + CO2 [RHEA:25249]
Step 2 of 4: ketol-acid reductoisomerase (NADP(+)) (EC 1.1.1.86); ketol-acid reductoisomerase [NAD(P)(+)] (EC 1.1.1.383). Genes: ilvC (NCTC11391_00600, A0A380JC37)
  (2R)-2,3-dihydroxy-3-methylbutanoate + NADP(+) = (2S)-2-acetolactate + NADPH + H(+) [RHEA:22068]
  (2R,3R)-2,3-dihydroxy-3-methylpentanoate + NADP(+) = (S)-2-ethyl-2-hydroxy-3-oxobutanoate + NADPH + H(+) [RHEA:13493]
Step 3 of 4: dihydroxy-acid dehydratase (EC 4.2.1.9). Genes: ilvD (NCTC11391_01775, A0A380JF86)
  (2R)-2,3-dihydroxy-3-methylbutanoate = 3-methyl-2-oxobutanoate + H2O [RHEA:24809]
  (2R,3R)-2,3-dihydroxy-3-methylpentanoate = (S)-3-methyl-2-oxopentanoate + H2O [RHEA:27694]
Step 4 of 4: branched-chain-amino-acid transaminase (EC 2.6.1.42). Genes: bcaT (NCTC11391_01716, A0A380JH35)
  L-valine + 2-oxoglutarate = 3-methyl-2-oxobutanoate + L-glutamate [RHEA:24813]
  L-isoleucine + 2-oxoglutarate = (S)-3-methyl-2-oxopentanoate + L-glutamate [RHEA:24801]
  L-leucine + 2-oxoglutarate = 4-methyl-2-oxopentanoate + L-glutamate [RHEA:18321]
